EMBL GEMs Desulfitobacterium metallireducens DSM 15288 853 15A: Reactions with no subsystem
Organism: Desulfitobacterium metallireducens DSM 15288 853 15A
19 reactions and 16 genes.

- NAD+ + 1-Propanol <=> H+ + NADH + Propanal in the cytosol. Alcohol dehydrogenase (propanol) (EC 1.1.1.202), encoded by WP_006716282.1.
- NADP+ + Butanol => Butanal + H+ + NADPH in the cytosol. Alcohol dehydrogenase (butanol) NADP depnedent (EC 1.1.1, 1.1.1.-, 1.1.1.1), encoded by WP_006716948.1.
- Arsenate + Reduced thioredoxin => Arsenite + H2O + Oxidized thioredoxin in the cytosol. Arsenate reductase (thioredoxin) (EC 1.20.4.4), encoded by WP_006715241.1.
- (S)-3-Hydroxydodecanoyl-CoA <=> H2O + Trans Dodec 2 enoyl CoA in the cytosol. 3 hydroxyacyl CoA dehydratase  3 hydroxydodecanoyl CoA, encoded by WP_006718787.1.
- Reduced FMN + NADP+ => FMN + H+ + NADPH in the cytosol. NAD(P)H-flavin oxidoreductase (EC 1.5.1.39), no gene assigned.
- Acetoacetyl-CoA + H+ + NADH <=> NAD+ + S 3 Hydroxybutyryl CoA in the cytosol. 3 hydroxyacyl CoA dehydrogenase  acetoacetyl CoA, encoded by WP_006715485.1 or WP_006718480.1.
- S 3 Hydroxybutyryl CoA <=> Crotonoyl-CoA + H2O in the cytosol. 3 hydroxyacyl CoA dehydratase  3 hydroxybutanoyl CoA, encoded by WP_006718787.1.
- 5-Formamido-1-(5-phospho-D-ribosyl)imidazole-4-carboxamide => H2O + IMP in the cytosol. IMP cyclohydrolase (EC 3.5.4.10), encoded by WP_006715085.1.
- (S)-2-Acetolactate + H+ + NADPH => (R)-2,3-Dihydroxy-3-methylbutanoate + NADP+ in the cytosol. Acetohydroxy acid isomeroreductase (EC 1.1.1.86), encoded by WP_006717816.1.
- 3-Phospho-D-glyceroyl phosphate + ADP <=> 3-Phospho-D-glycerate + ATP in the cytosol. Phosphoglycerate kinase, encoded by WP_006716909.1.
- 3-Phospho-D-glycerate <=> D-Glycerate 2-phosphate in the cytosol. Phosphoglycerate mutase (EC 5.4.2.12), encoded by WP_006716914.1.
- 2 Reduced glutathione + S-Sulfo-L-cysteine <=> L-Cysteine + Oxidized glutathione + H+ + Sulfite in the cytosol. SCYSSL, no gene assigned.
- L-Cysteine + H+ + NADPH => L-Alanine + Hydrogen sulfide + NADP+ in the cytosol. Cysteine lyase (nadph), encoded by WP_025248660.1.
- 0.000215957 10-Formyltetrahydrofolate + 0.497466 L-Alanine + 0.000215957 S-Adenosyl-L-methionine + 0.286451 L-Arginine + 0.233442 L-Asparagine + 0.233442 L-Aspartate + 52.4155 ATP + 0.00504062 Calcium + 0.00504062 Chloride + 0.000557809 CoA + 9.68419e-05 Co2+ + 0.129292 CTP + 0.000686609 Cu2+ + 0.0886878 L-Cysteine + 0.0253397 DATP + 0.0261638 DCTP + 0.0261638 DGTP + 0.0253397 DTTP + 0.000215957 FAD + 0.00650293 Fe2+ + 0.00756142 Fe3+ + 0.254849 L-Glutamine + 0.254849 L-Glutamate + 0.59329 Glycine + 0.208303 GTP + 47.0666 H2O + 0.0917461 L-Histidine + 0.281354 L-Isoleucine + 0.189029 Potassium + 0.436303 L-Leucine + 0.332324 L-Lysine + 0.148832 L-Methionine + 0.00840103 Magnesium + 0.000215957 5,10-Methylenetetrahydrofolate + 0.000669178 Mn2+ + 9.68419e-05 Menaquinol 8 + 0.00177318 NAD+ + 0.000432883 NADP+ + 0.179414 L-Phenylalanine + 0.214074 L-Proline + 0.000215957 Pyridoxal 5'-phosphate + 0.000215957 Riboflavin + 0.208977 L-Serine + 0.004201 Sulfate + 0.000215957 5,6,7,8-Tetrahydrofolate + 0.000215957 Thiamine diphosphate + 0.245675 L-Threonine + 0.0550478 L-Tryptophan + 0.133541 L-Tyrosine + 0.0968419 Undecaprenyl-diphospho-N-acetylmuramoyl-(N-acetylglucosamine)-L-ala-D-glu-meso-2,6-diaminopimeloyl-D-ala-D-ala + 0.139553 UTP + 0.409798 L-Valine + 0.000330231 Zinc => 52.2462 ADP + 52.2462 H+ + 52.242 Phosphate + 0.749462 Diphosphate in the cytosol. Biomass reaction, no gene assigned.
- Acetaldehyde + H2O + Ferredoxin (oxidized form 4:2) => Acetate + 3 H+ + Ferredoxin (reduced form 4:2) in the cytosol. Acetaldehyde:ferredoxin oxidoreductase, encoded by WP_006716278.1.
- H+ + NADH + 2 NADP+ + Ferredoxin (reduced form 4:2) => NAD+ + 2 NADPH + Ferredoxin (oxidized form 4:2) in the cytosol. Ferredoxin : nadp reductase, encoded by WP_006716073.1.
- CoA + Pyruvate + Ferredoxin (oxidized form 4:2) <=> Acetyl-CoA + CO2 + H+ + Ferredoxin (reduced form 4:2) in the cytosol. Pyruvate synthase, encoded by WP_006715786.1 or WP_006717676.1.
- L-Glutamate + Mercaptopyruvate => 2-Oxoglutarate + L-Cysteine in the cytosol. Cysteine transaminase irreversible (EC 2.6.1.3), no gene assigned.
- LL-2,6-Diaminoheptanedioate + 2-Oxoglutarate => L-Glutamate + H+ + H2O + 2,3,4,5-Tetrahydrodipicolinate in the cytosol. LL-diaminopimelate aminotransferase (EC 2.6.1.83), encoded by WP_006718547.1.

Genes: WP_006716282.1, WP_006716948.1, WP_006716278.1, WP_006715241.1, WP_025248660.1, WP_006718547.1, WP_006718787.1, WP_006716073.1, WP_006715485.1, WP_006718480.1, WP_006715085.1, WP_006717816.1, WP_006716909.1, WP_006716914.1, WP_006715786.1, WP_006717676.1